MapMan bin: Amino acid metabolism > serine group amino acid biosynthesis > cysteine > serine O-acetyltransferase (SAT)
Species: Chenopodium quinoa
Database: MapMan bin assignment (MapMan store resource 546)
Identifier: 4.4.2.1
Parent bin: Amino acid metabolism > serine group amino acid biosynthesis > cysteine

Genes assigned to this bin (4):
aur62033777-ra, aur62029926-ra, aur62017066-ra, aur62040649-ra
